Pathway: Cationic antimicrobial peptide (CAMP) resistance - Acidiphilium cryptum
KEGG pathway acr01503
Organism: Acidiphilium cryptum (Prokaryotes > Bacteria > Alphaproteobacteria > Acidiphilium)
Genes are placed on KEGG's reference pathway by orthology. The organism may not use every step.
Class: Human Diseases > Drug resistance: antimicrobial

Interactions and regulation (reference wiring, genes placed by orthology)
* Acry_0091 [acrA]/Acry_2649 [acrA] binds Acry_0090 [acrB]/Acry_2648 [acrB].
* The complex of Acry_0091 [acrA]/Acry_2649 [acrA] + Acry_0090 [acrB]/Acry_2648 [acrB] binds Acry_1781 [tolC].
* Acry_2448 [lpxA] activates KDO2-lipid A.

Genes
* Acry_2027: N-acetylmuramoyl-L-alanine amidase [K01448; EC 3.5.1.28]
* Acry_1317: protease Do [K04771; EC 3.4.21.107]
* Acry_1324: 2-alkenal reductase [K04771; EC 3.4.21.107]
* Acry_0091: efflux transporter, RND family, MFP subunit [K03585]
* Acry_2649: efflux transporter, RND family, MFP subunit [K03585]
* Acry_0090: acriflavin resistance protein [K18138]
* Acry_2648: transporter, hydrophobe/amphiphile efflux-1 (HAE1) family [K18138]
* Acry_1781: type I secretion outer membrane protein, TolC family [K12340]
* Acry_2448: acyl-[acyl-carrier-protein]--UDP-N-acetylglucosamine O-acyltransferase [K00677; EC 2.3.1.129]
